RNA processing > pre-mRNA splicing > U2-type-intron-specific major spliceosome > U1 small nuclear ribonucleoprotein particle (snRNP) > accessory protein activities > pre-mRNA-processing protein (LUC7)
Davidia involucrata, MapMan bin assignment (PLAZA 5.0)

Identifier: 16.2.1.1.5.2
Parent bin: RNA processing > pre-mRNA splicing > U2-type-intron-specific major spliceosome > U1 small nuclear ribonucleoprotein particle (snRNP) > accessory protein activities

Genes assigned to this bin (4):
Dinv00535, Dinv06557, Dinv28577, Dinv29084
